Organism: Zea mays Oh43
Source: MaizeGDB_E2P2_Oh43 E2P2 pathway table (computationally predicted pathway/genome database)

Steps:
1. linoleate + dioxygen => (9S)-HPODE (EC 1.13.11.58)
   enzyme: linoleate 9S-lipoxygenase, encoded by Zm00039ab054530, Zm00039ab054540, Zm00039ab068090, Zm00039ab135320, Zm00039ab146490, Zm00039ab146510, Zm00039ab221740
2. (9S)-HPODE => 9,10-EOD + H2O (EC 4.2.1.92)
   enzyme: hydroperoxide dehydratase, encoded by Zm00039ab009630, Zm00039ab059110, Zm00039ab059130, Zm00039ab209910, Zm00039ab218770, Zm00039ab407630, Zm00039ab431880
3. 9,10-EOD + H2O => α-ketol (EC 3.3.2.-; spontaneous)
4. α-linolenate + dioxygen => 9(S)-HPOTE (EC 1.13.11)
   no enzyme is linked to this step in the database
5. 9(S)-HPOTE => 9,10-EOT + H2O (EC 4.2.1.92)
   no enzyme is linked to this step in the database

Genes (14): Zm00039ab054530, Zm00039ab054540, Zm00039ab068090, Zm00039ab135320, Zm00039ab146490, Zm00039ab146510, Zm00039ab221740, Zm00039ab009630, Zm00039ab059110, Zm00039ab059130, Zm00039ab209910, Zm00039ab218770, Zm00039ab407630, Zm00039ab431880

The pathway described above is: 9-lipoxygenase and 9-allene oxide synthase pathway

Identifier: PWY-5407
Synonyms: 9-lipoxygenase and 9-allene oxide synthase pathway,9-LOX and 9-AOS pathway
Pathway class: Fatty Acid Derivative Biosynthesis
Expected taxonomic range: Viridiplantae
Expected taxonomic range: Viridiplantae
References: PMID 12221977, 11696374, 11085991, 16960383

Summary (from the reference record of this pathway):
Lipoxygenases (LOX) are ubiquitous enzymes in eukaryotes. Depending on the positional specificities, they are further classified as 9-LOX and 13-LOX, converting poly unsaturated fatty acids to 9-hydroperoxides and 13-hydroperoxides, respectively. In plants, most reported LOXs are 13-LOXs, which is important in the biosynthesis of plant hormone jasmonic acid. Interestingly, potato has strong 9-lipoxygenase (9-LOX) activity. The major metabolism products from the 9-LOX derived hydroperoxides 9-HPOD and 9-HPOT are divinyl ethers and epoxy alcohols via the activities of divinyl ether synthase (DES) and epoxy alcohol synthase (EAS), respectively. Divinyl ethers and epoxy alcohols are potato defense compounds. In addition to DES and EAS, a 9-allene oxide synthase (9-AOS) activity has been reported. To date, 9-AOS has only been detected in a few plants including tomato, barley and potato. The limited tissue distribution of 9-AOS suggested their specialized function in plant development control, rather than ubiquitous defensive roles as DES and EAS. It was shown that the alpha-ketol produced from 9-HPOT in Lemna paucicostata and Pharbitis nil functions as a component of a flower-inducing factor.
